Pathway: Purine metabolism - Pseudodesulfovibrio aespoeensis
KEGG pathway das00230
Organism: Pseudodesulfovibrio aespoeensis (Prokaryotes > Bacteria > Thermodesulfobacteriota > Pseudodesulfovibrio)
Projected from a reference pathway through KEGG orthologs, so not all of it need apply to this organism.
Class: Metabolism > Nucleotide metabolism

[Guanine ribonucleotide biosynthesis, IMP => GDP,GTP (module M00050, complete in this genome)]
1) IMP => Xanthosine 5'-phosphate. IMP + NAD+ + H2O <=> Xanthosine 5'-phosphate + NADH + H+ (R01130, EC 1.1.1.205). Catalysed by IMP dehydrogenase: Daes_2457.
2) Xanthosine 5'-phosphate => GMP. ATP + Xanthosine 5'-phosphate + Ammonia <=> AMP + Diphosphate + GMP (R01230, EC 6.3.5.2). Catalysed by GMP synthase (glutamine-hydrolysing): Daes_2456, Daes_3051. Alternatively: ATP + Xanthosine 5'-phosphate + L-Glutamine + H2O <=> AMP + Diphosphate + GMP + L-Glutamate (R01231, EC 6.3.5.2). Catalysed by GMP synthase (glutamine-hydrolysing): Daes_2456, Daes_3051.
3) GMP <=> GDP. ATP + GMP <=> ADP + GDP (R00332, EC 2.7.4.8). Catalysed by guanylate kinase: Daes_2313.
4) GDP <=> GTP. ATP + GDP <=> ADP + GTP (R00330, EC 2.7.4.6). Catalysed by nucleoside-diphosphate kinase: Daes_1508.

[Adenine ribonucleotide biosynthesis, IMP => ADP,ATP (module M00049, complete in this genome)]
1) IMP => N6-(1,2-Dicarboxyethyl)-AMP. GTP + IMP + L-Aspartate <=> GDP + Orthophosphate + N6-(1,2-Dicarboxyethyl)-AMP (R01135, EC 6.3.4.4). Catalysed by adenylosuccinate synthase: Daes_1053.
2) N6-(1,2-Dicarboxyethyl)-AMP => AMP. N6-(1,2-Dicarboxyethyl)-AMP <=> Fumarate + AMP (R01083, EC 4.3.2.2). Catalysed by adenylosuccinate lyase: Daes_2508.
3) AMP <=> ADP. ATP + AMP <=> 2 ADP (R00127, EC 2.7.4.3). Catalysed by adenylate kinase: Daes_1532.
4) ADP <=> ATP. ATP + NDP <=> ADP + Nucleoside triphosphate (R00331, EC 2.7.4.6). Catalysed by nucleoside-diphosphate kinase: Daes_1508.

[De novo purine biosynthesis, PRPP + glutamine => IMP (module M00048, partly present)]
1) 5-Phospho-alpha-D-ribose 1-diphosphate + L-Glutamine => 5-Phosphoribosylamine. 5-Phosphoribosylamine + Diphosphate + L-Glutamate <=> L-Glutamine + 5-Phospho-alpha-D-ribose 1-diphosphate + H2O (R01072, EC 2.4.2.14). Catalysed by amidophosphoribosyltransferase: Daes_1205, Daes_1649.
2) 5-Phosphoribosylamine => 5'-Phosphoribosylglycinamide. ATP + 5-Phosphoribosylamine + Glycine <=> ADP + Orthophosphate + 5'-Phosphoribosylglycinamide (R04144, EC 6.3.4.13). Catalysed by phosphoribosylamine---glycine ligase: Daes_3327.
3) 5'-Phosphoribosylglycinamide => 5'-Phosphoribosyl-N-formylglycinamide. 10-Formyltetrahydrofolate + 5'-Phosphoribosylglycinamide <=> Tetrahydrofolate + 5'-Phosphoribosyl-N-formylglycinamide (R04325, EC 2.1.2.2). Catalysed by phosphoribosylglycinamide formyltransferase 1: Daes_0747.
4) 5'-Phosphoribosyl-N-formylglycinamide => 2-(Formamido)-N1-(5'-phosphoribosyl)acetamidine. ATP + 5'-Phosphoribosyl-N-formylglycinamide + L-Glutamine + H2O <=> ADP + Orthophosphate + 2-(Formamido)-N1-(5'-phosphoribosyl)acetamidine + L-Glutamate (R04463, EC 6.3.5.3). Catalysed by phosphoribosylformylglycinamidine synthase subunit PurQ / glutaminase: Daes_1468; phosphoribosylformylglycinamidine synthase subunit PurSL: Daes_0802.
5) 2-(Formamido)-N1-(5'-phosphoribosyl)acetamidine => Aminoimidazole ribotide. ATP + 2-(Formamido)-N1-(5'-phosphoribosyl)acetamidine <=> ADP + Orthophosphate + Aminoimidazole ribotide (R04208, EC 6.3.3.1). Catalysed by phosphoribosylformylglycinamidine cyclo-ligase: Daes_2763.
6) Aminoimidazole ribotide => 5-Carboxyamino-1-(5-phospho-D-ribosyl)imidazole. Reaction R07404. No gene is listed for this step.
7) 5-Carboxyamino-1-(5-phospho-D-ribosyl)imidazole <=> 1-(5-Phospho-D-ribosyl)-5-amino-4-imidazolecarboxylate (R07405, EC 5.4.99.18). Catalysed by 5-(carboxyamino)imidazole ribonucleotide mutase: Daes_3326.
8) 1-(5-Phospho-D-ribosyl)-5-amino-4-imidazolecarboxylate <=> 1-(5'-Phosphoribosyl)-5-amino-4-(N-succinocarboxamide)-imidazole. ATP + 1-(5-Phospho-D-ribosyl)-5-amino-4-imidazolecarboxylate + L-Aspartate <=> ADP + Orthophosphate + 1-(5'-Phosphoribosyl)-5-amino-4-(N-succinocarboxamide)-imidazole (R04591, EC 6.3.2.6). Catalysed by phosphoribosylaminoimidazole-succinocarboxamide synthase: Daes_1230.
9) 1-(5'-Phosphoribosyl)-5-amino-4-(N-succinocarboxamide)-imidazole <=> 1-(5'-Phosphoribosyl)-5-amino-4-imidazolecarboxamide. 1-(5'-Phosphoribosyl)-5-amino-4-(N-succinocarboxamide)-imidazole <=> Fumarate + 1-(5'-Phosphoribosyl)-5-amino-4-imidazolecarboxamide (R04559, EC 4.3.2.2). Catalysed by adenylosuccinate lyase: Daes_2508.
10) 1-(5'-Phosphoribosyl)-5-amino-4-imidazolecarboxamide => 1-(5'-Phosphoribosyl)-5-formamido-4-imidazolecarboxamide. 10-Formyltetrahydrofolate + 1-(5'-Phosphoribosyl)-5-amino-4-imidazolecarboxamide <=> Tetrahydrofolate + 1-(5'-Phosphoribosyl)-5-formamido-4-imidazolecarboxamide (R04560, EC 2.1.2.3). Catalysed by phosphoribosylaminoimidazolecarboxamide formyltransferase / IMP cyclohydrolase: Daes_1049.
11) 1-(5'-Phosphoribosyl)-5-formamido-4-imidazolecarboxamide <=> IMP. IMP + H2O <=> 1-(5'-Phosphoribosyl)-5-formamido-4-imidazolecarboxamide (R01127, EC 3.5.4.10). Catalysed by phosphoribosylaminoimidazolecarboxamide formyltransferase / IMP cyclohydrolase: Daes_1049.

[Adenine ribonucleotide degradation, AMP => Urate (module M00958, partly present)]
1) AMP => IMP. Reaction R00181. No gene is listed for this step.
2) IMP => Inosine. IMP + H2O <=> Inosine + Orthophosphate (R01126, EC 3.1.3.5). Catalysed by 5'/3'-nucleotidase: Daes_1747; 5'-nucleotidase / UDP-sugar diphosphatase: Daes_2586.
3) From the substrate of step 1: AMP => Adenosine. AMP + H2O <=> Adenosine + Orthophosphate (R00183, EC 3.1.3.5). Catalysed by 5'/3'-nucleotidase: Daes_1747; 5'-nucleotidase / UDP-sugar diphosphatase: Daes_2586.
4) Adenosine => Inosine. Adenosine + H2O <=> Inosine + Ammonia (R01560, EC 3.5.4.4). Catalysed by adenosine deaminase: Daes_1275; purine-nucleoside/S-methyl-5'-thioadenosine phosphorylase / adenosine deaminase: Daes_3156.
5) Inosine <=> Hypoxanthine. Inosine + Orthophosphate <=> Hypoxanthine + alpha-D-Ribose 1-phosphate (R01863, EC 2.4.2.1). Catalysed by purine-nucleoside phosphorylase: Daes_2085; purine-nucleoside/S-methyl-5'-thioadenosine phosphorylase / adenosine deaminase: Daes_3156; purine/pyrimidine-nucleoside phosphorylase: Daes_2588.
6) Hypoxanthine => Xanthine. Hypoxanthine + NAD+ + H2O <=> Xanthine + NADH + H+ (R01768, EC 1.17.1.4). Catalysed by xanthine dehydrogenase FAD-binding subunit: Daes_3249.
7) Xanthine => Urate. Xanthine + NAD+ + H2O <=> Urate + NADH + H+ (R02103, EC 1.17.1.4). Catalysed by xanthine dehydrogenase FAD-binding subunit: Daes_3249.

[Deoxyribonucleotide biosynthesis, ADP/GDP/CDP/UDP => dATP/dGTP/dCTP/dUTP (module M00053, partly present)]
1) ADP => dADP. dADP + Thioredoxin disulfide + H2O <=> Thioredoxin + ADP (R02017, EC 1.17.4.1). Catalysed by ribonucleoside-diphosphate reductase alpha chain: Daes_3096.
2) dADP <=> dATP. ATP + dADP <=> ADP + dATP (R01137, EC 2.7.4.6). Catalysed by nucleoside-diphosphate kinase: Daes_1508.
3) New starting compound: GDP => dGDP. dGDP + Thioredoxin disulfide + H2O <=> GDP + Thioredoxin (R02019, EC 1.17.4.1). Catalysed by ribonucleoside-diphosphate reductase alpha chain: Daes_3096.
4) dGDP <=> dGTP. ATP + dGDP <=> ADP + dGTP (R01857, EC 2.7.4.6). Catalysed by nucleoside-diphosphate kinase: Daes_1508.
5) New starting compound: CDP => dCDP. dCDP + Thioredoxin disulfide + H2O <=> Thioredoxin + CDP (R02024, EC 1.17.4.1). Catalysed by ribonucleoside-diphosphate reductase alpha chain: Daes_3096.
6) dCDP => dCTP. ATP + dCDP <=> ADP + dCTP (R02326, EC 2.7.4.6). Catalysed by nucleoside-diphosphate kinase: Daes_1508.
7) New starting compound: UDP => dUDP. dUDP + Thioredoxin disulfide + H2O <=> Thioredoxin + UDP (R02018, EC 1.17.4.1). Catalysed by ribonucleoside-diphosphate reductase alpha chain: Daes_3096.
8) dUDP => dUTP. ATP + dUDP <=> ADP + dUTP (R02331, EC 2.7.4.6). Catalysed by nucleoside-diphosphate kinase: Daes_1508.

[Guanine ribonucleotide degradation, GMP => Urate (module M00959, partly present)]
1) GMP => Guanosine. GMP + H2O <=> Guanosine + Orthophosphate (R01227, EC 3.1.3.5). Catalysed by 5'/3'-nucleotidase: Daes_1747; 5'-nucleotidase / UDP-sugar diphosphatase: Daes_2586.
2) Guanosine <=> Guanine. Guanosine + Orthophosphate <=> Guanine + alpha-D-Ribose 1-phosphate (R02147, EC 2.4.2.1). Catalysed by purine-nucleoside phosphorylase: Daes_2085; purine-nucleoside/S-methyl-5'-thioadenosine phosphorylase / adenosine deaminase: Daes_3156; purine/pyrimidine-nucleoside phosphorylase: Daes_2588.
3) Guanine => Xanthine. Reaction R01676. No gene is listed for this step.
4) Xanthine => Urate. Reaction R02103 (Daes_3249), as in step 7 of module M00958.

[Further reactions]
D-Ribose 5-phosphate => 5-Phospho-alpha-D-ribose 1-diphosphate. ATP + D-Ribose 5-phosphate <=> AMP + 5-Phospho-alpha-D-ribose 1-diphosphate (R01049, EC 2.7.6.1). Catalysed by ribose-phosphate pyrophosphokinase: Daes_0880.
1-(5'-Phosphoribosyl)-5-amino-4-imidazolecarboxamide <=> 5-Amino-4-imidazolecarboxyamide. 1-(5'-Phosphoribosyl)-5-amino-4-imidazolecarboxamide + Diphosphate <=> 5-Amino-4-imidazolecarboxyamide + 5-Phospho-alpha-D-ribose 1-diphosphate (R04378, EC 2.4.2.7). Catalysed by adenine phosphoribosyltransferase: Daes_1496.
Hypoxanthine => IMP. IMP + Diphosphate <=> Hypoxanthine + 5-Phospho-alpha-D-ribose 1-diphosphate (R01132, EC 2.4.2.8). Catalysed by hypoxanthine phosphoribosyltransferase: Daes_3129.
Adenine <=> Deoxyadenosine. Deoxyadenosine + Orthophosphate <=> Adenine + 2-Deoxy-D-ribose 1-phosphate (R02557, EC 2.4.2.1). Catalysed by purine-nucleoside phosphorylase: Daes_2085.
dAMP <=> dADP. ATP + dAMP <=> ADP + dADP (R01547, EC 2.7.4.3). Catalysed by adenylate kinase: Daes_1532.
dAMP <=> Deoxyadenosine. dAMP + H2O <=> Deoxyadenosine + Orthophosphate (R02088, EC 3.1.3.5). Catalysed by 5'/3'-nucleotidase: Daes_1747; 5'-nucleotidase / UDP-sugar diphosphatase: Daes_2586.
Deoxyadenosine => Deoxyinosine. Deoxyadenosine + H2O <=> Deoxyinosine + Ammonia (R02556, EC 3.5.4.4). Catalysed by adenosine deaminase: Daes_1275.
Deoxyinosine <=> Hypoxanthine. Deoxyinosine + Orthophosphate <=> Hypoxanthine + 2-Deoxy-D-ribose 1-phosphate (R02748, EC 2.4.2.1). Catalysed by purine-nucleoside phosphorylase: Daes_2085.
AMP <=> Adenine. AMP + Diphosphate <=> Adenine + 5-Phospho-alpha-D-ribose 1-diphosphate (R00190, EC 2.4.2.7). Catalysed by adenine phosphoribosyltransferase: Daes_1496.
Adenosine <=> AMP. ATP + Adenosine <=> ADP + AMP (R00185, EC 2.7.1.20). Catalysed by adenosine kinase: Daes_1412.
Adenosine <=> Adenine. Adenosine + Orthophosphate <=> Adenine + alpha-D-Ribose 1-phosphate (R01561, EC 2.4.2.1). Catalysed by purine-nucleoside phosphorylase: Daes_2085; purine-nucleoside/S-methyl-5'-thioadenosine phosphorylase / adenosine deaminase: Daes_3156; purine/pyrimidine-nucleoside phosphorylase: Daes_2588.
Xanthine => Xanthosine 5'-phosphate. Xanthosine 5'-phosphate + Diphosphate <=> Xanthine + 5-Phospho-alpha-D-ribose 1-diphosphate (R02142, EC 2.4.2.22, 2.4.2.8). Catalysed by hypoxanthine phosphoribosyltransferase: Daes_3129; xanthine phosphoribosyltransferase: Daes_1429.
Xanthosine 5'-phosphate => Xanthosine. Xanthosine 5'-phosphate + H2O <=> Xanthosine + Orthophosphate (R02719, EC 3.1.3.5). Catalysed by 5'/3'-nucleotidase: Daes_1747; 5'-nucleotidase / UDP-sugar diphosphatase: Daes_2586.
Xanthosine <=> Xanthine. Xanthosine + Orthophosphate <=> Xanthine + alpha-D-Ribose 1-phosphate (R02297, EC 2.4.2.1). Catalysed by purine-nucleoside phosphorylase: Daes_2085; purine/pyrimidine-nucleoside phosphorylase: Daes_2588.
ADP => P1,P4-Bis(5'-adenosyl)tetraphosphate. ADP + ATP <=> Orthophosphate + P1,P4-Bis(5'-adenosyl)tetraphosphate (R00126, EC 2.7.7.53). Catalysed by ATP adenylyltransferase: Daes_1547.
ATP => AMP. ATP + H2O <=> AMP + Diphosphate (R00087, EC 3.6.1.9). Catalysed by nucleoside triphosphate diphosphatase: Daes_2109.
ATP => 3',5'-Cyclic AMP. ATP <=> 3',5'-Cyclic AMP + Diphosphate (R00089, EC 4.6.1.1). Catalysed by adenylate cyclase: Daes_1454; adenylate cyclase, class 1: Daes_2670; adenylate cyclase, class 2: Daes_1813.
3',5'-Cyclic AMP => AMP. 3',5'-Cyclic AMP + H2O <=> AMP (R00191, EC 3.1.4.53). Catalysed by 3',5'-cyclic-AMP phosphodiesterase: Daes_0639.
ATP => dATP. ATP + Formate <=> dATP + CO2 + H2O (R11634, EC 1.1.98.6). Catalysed by ribonucleoside-triphosphate reductase (formate): Daes_0971, Daes_2498.
Guanine => GMP. GMP + Diphosphate <=> Guanine + 5-Phospho-alpha-D-ribose 1-diphosphate (R01229, EC 2.4.2.22, 2.4.2.8). Catalysed by hypoxanthine phosphoribosyltransferase: Daes_3129; xanthine phosphoribosyltransferase: Daes_1429.
dGTP => dGMP. dGTP + H2O <=> dGMP + Diphosphate (R01855, EC 3.6.1.-). Catalysed by XTP/dITP diphosphohydrolase: Daes_2988.
dGMP <=> Deoxyguanosine. dGMP + H2O <=> Deoxyguanosine + Orthophosphate (R01968, EC 3.1.3.5). Catalysed by 5'/3'-nucleotidase: Daes_1747; 5'-nucleotidase / UDP-sugar diphosphatase: Daes_2586.
dGMP <=> dGDP. ATP + dGMP <=> ADP + dGDP (R02090, EC 2.7.4.8). Catalysed by guanylate kinase: Daes_2313.
N6-Succino-2-amino-2'-deoxyadenylate => dZMP. N6-Succino-2-amino-2'-deoxyadenylate <=> dZMP + Fumarate (R12851, EC 4.3.2.2). Catalysed by adenylosuccinate lyase: Daes_2508.
dZMP => dZDP. dZMP + ATP <=> dZDP + ADP (R12852, EC 2.7.4.8). Catalysed by guanylate kinase: Daes_2313.
dZDP => dZTP. dZDP + ATP <=> dZTP + ADP (R12853, EC 2.7.4.6). Catalysed by nucleoside-diphosphate kinase: Daes_1508.
Deoxyguanosine <=> Guanine. Deoxyguanosine + Orthophosphate <=> Guanine + 2-Deoxy-D-ribose 1-phosphate (R01969, EC 2.4.2.1). Catalysed by purine-nucleoside phosphorylase: Daes_2085.
dGTP => Deoxyguanosine. dGTP + H2O <=> Deoxyguanosine + Triphosphate (R01856, EC 3.1.5.1). Catalysed by dGTPase: Daes_1434.
GTP => GMP. GTP + H2O <=> GMP + Diphosphate (R00426, EC 3.6.1.9). Catalysed by nucleoside triphosphate diphosphatase: Daes_2109.
GTP => Guanosine 3'-diphosphate 5'-triphosphate. ATP + GTP <=> AMP + Guanosine 3'-diphosphate 5'-triphosphate (R00429, EC 2.7.6.5). Catalysed by GTP diphosphokinase / guanosine-3',5'-bis(diphosphate) 3'-diphosphatase: Daes_2072.
Guanosine 3'-diphosphate 5'-triphosphate <=> Guanosine 3',5'-bis(diphosphate). Guanosine 3'-diphosphate 5'-triphosphate + H2O <=> Guanosine 3',5'-bis(diphosphate) + Orthophosphate (R03409, EC 3.6.1.11, 3.6.1.40). Catalysed by exopolyphosphatase / guanosine-5'-triphosphate,3'-diphosphate pyrophosphatase: Daes_0414.
Guanosine 3',5'-bis(diphosphate) <=> GDP. Guanosine 3',5'-bis(diphosphate) + H2O <=> GDP + Diphosphate (R00336, EC 3.1.7.2). Catalysed by GTP diphosphokinase / guanosine-3',5'-bis(diphosphate) 3'-diphosphatase: Daes_2072.
GTP => 3',5'-Cyclic GMP. GTP <=> 3',5'-Cyclic GMP + Diphosphate (R00434, EC 4.6.1.1). Catalysed by adenylate cyclase: Daes_1454; adenylate cyclase, class 1: Daes_2670; adenylate cyclase, class 2: Daes_1813.
GTP => dGTP. GTP + Formate <=> dGTP + CO2 + H2O (R11633, EC 1.1.98.6). Catalysed by ribonucleoside-triphosphate reductase (formate): Daes_0971, Daes_2498.
IDP <=> ITP. ATP + IDP <=> ADP + ITP (R00722, EC 2.7.4.6). Catalysed by nucleoside-diphosphate kinase: Daes_1508.
ITP => IMP. ITP + H2O <=> IMP + Diphosphate (R00720, EC 3.6.1.66). Catalysed by XTP/dITP diphosphohydrolase: Daes_2988; nucleoside triphosphate diphosphatase: Daes_2109.
alpha-D-Ribose 1-phosphate <=> D-Ribose 5-phosphate (R01057, EC 5.4.2.2). Catalysed by phosphoglucomutase: Daes_0973; phosphomannomutase / phosphoglucomutase: Daes_0189.
XTP => Xanthosine 5'-phosphate. XTP + H2O <=> Xanthosine 5'-phosphate + Diphosphate (R02720, EC 3.6.1.66). Catalysed by XTP/dITP diphosphohydrolase: Daes_2988.
dIDP <=> dITP. ATP + dIDP <=> ADP + dITP (R03530, EC 2.7.4.6). Catalysed by nucleoside-diphosphate kinase: Daes_1508.
dITP => 2'-Deoxyinosine 5'-phosphate. dITP + H2O <=> 2'-Deoxyinosine 5'-phosphate + Diphosphate (R03531, EC 3.6.1.66). Catalysed by XTP/dITP diphosphohydrolase: Daes_2988.
2',3'-Cyclic AMP => 3'-AMP. 2',3'-Cyclic AMP + H2O <=> 3'-AMP (R03537, EC 3.1.4.16). Catalysed by 2',3'-cyclic-nucleotide 2'-phosphodiesterase: Daes_3102.
3'-AMP => Adenosine. 3'-AMP + H2O <=> Adenosine + Orthophosphate (R01562, EC 3.1.3.6). Catalysed by 5'/3'-nucleotidase: Daes_1747.
2',3'-Cyclic GMP => Guanosine 3'-phosphate. 2',3'-Cyclic GMP + H2O <=> Guanosine 3'-phosphate (R05135, EC 3.1.4.16). Catalysed by 2',3'-cyclic-nucleotide 2'-phosphodiesterase: Daes_3102.
Guanosine 3'-phosphate => Guanosine. Guanosine 3'-phosphate + H2O <=> Guanosine + Orthophosphate (R02148, EC 3.1.3.6). Catalysed by 5'/3'-nucleotidase: Daes_1747.
Sulfate => Adenylyl sulfate. ATP + Sulfate <=> Diphosphate + Adenylyl sulfate (R00529, EC 2.7.7.4). Catalysed by sulfate adenylyltransferase: Daes_3035.
Adenylyl sulfate => 3'-Phosphoadenylyl sulfate. ATP + Adenylyl sulfate <=> ADP + 3'-Phosphoadenylyl sulfate (R00509, EC 2.7.1.25). Catalysed by adenylylsulfate kinase: Daes_1414, Daes_3147.
Adenylyl sulfate => P1,P4-Bis(5'-adenosyl)tetraphosphate. Adenylyl sulfate + ATP <=> Sulfate + P1,P4-Bis(5'-adenosyl)tetraphosphate (R01618, EC 2.7.7.53). Catalysed by ATP adenylyltransferase: Daes_1547.

[Modules complete in this genome]
Adenine ribonucleotide biosynthesis, IMP => ADP,ATP (M00049)
Guanine ribonucleotide biosynthesis, IMP => GDP,GTP (M00050)
PRPP biosynthesis, ribose-5P => PRPP (M00005)
